Organism: Arcticibacter pallidicorallinus. Proteins placed by automatic annotation (unreviewed entries).

Sub-pathway: (S)-malate from fumarate
Step 1 of 1: fumarate hydratase (EC 4.2.1.2). Genes: fumC (B0I27_103410, A0A2T0U7P5)
  (S)-malate = fumarate + H2O [RHEA:12460]

Sub-pathway: oxaloacetate from (S)-malate (quinone route)
Step 1 of 1: malate dehydrogenase (quinone) (EC 1.1.5.4). Genes: mqo (B0I27_109144, A0A2T0TXQ6)
  (S)-malate + a quinone = a quinol + oxaloacetate [RHEA:46012]

Sub-pathway: isocitrate from oxaloacetate
Step 1 of 2: citrate synthase (unknown stereospecificity) (EC 2.3.3.16); citrate (Si)-synthase (EC 2.3.3.1). Genes: B0I27_106107 (A0A2T0U358)
  oxaloacetate + acetyl-CoA + H2O = citrate + CoA + H(+) [RHEA:16845]
Step 2 of 2: aconitate hydratase (EC 4.2.1.3). Genes: B0I27_102189 (A0A2T0U917)
  citrate = D-threo-isocitrate [RHEA:10336]

Sub-pathway: succinate from succinyl-CoA (ligase route)
Step 1 of 1: succinate--CoA ligase (ADP-forming) (EC 6.2.1.5); succinate--CoA ligase (GDP-forming) (EC 6.2.1.4). Genes: sucC (B0I27_104369, A0A2T0U660), sucD (B0I27_102190, A0A2T0U932)
  succinate + ATP + CoA = succinyl-CoA + ADP + phosphate [RHEA:17661]
  GTP + succinate + CoA = succinyl-CoA + GDP + phosphate [RHEA:22120]

Pathway: tricarboxylic acid cycle (carbohydrate metabolism) in Arcticibacter pallidicorallinus.
